C5-Branched dibasic acid metabolism - Thermobifida halotolerans
KEGG pathway thao00660
Organism: Thermobifida halotolerans (Prokaryotes > Bacteria > Actinomycetota > Thermobifida)
The steps and any description are KEGG's general ones. This genome's genes are matched to them by orthology.
Class: Metabolism > Carbohydrate metabolism

[Isoleucine biosynthesis, pyruvate => 2-oxobutanoate (module M00535, partly present)]
1) Pyruvate => (R)-2-Methylmalate. Reaction R07399. No gene is listed for this step.
2) (R)-2-Methylmalate <=> 2-Methylmaleate. (R)-2-Methylmalate <=> 2-Methylmaleate + H2O (R03896, EC 4.2.1.35). Catalysed by 3-isopropylmalate/(R)-2-methylmalate dehydratase large subunit: leuC (NI17_000060); 3-isopropylmalate/(R)-2-methylmalate dehydratase small subunit: leuD (NI17_000065).
3) 2-Methylmaleate <=> D-erythro-3-Methylmalate. 2-Methylmaleate + H2O <=> D-erythro-3-Methylmalate (R03898, EC 4.2.1.35). Catalysed by 3-isopropylmalate/(R)-2-methylmalate dehydratase large subunit: leuC; 3-isopropylmalate/(R)-2-methylmalate dehydratase small subunit: leuD.
4) D-erythro-3-Methylmalate <=> 2-Oxobutanoate. 2-Oxobutanoate + CO2 + NADH + H+ <=> D-erythro-3-Methylmalate + NAD+ (R00994, EC 1.1.1.85). Catalysed by 3-isopropylmalate dehydrogenase: NI17_023910.

[Further reactions]
- Pyruvate => (S)-2-Acetolactate. (S)-2-Acetolactate + CO2 <=> 2 Pyruvate (R00226, EC 2.2.1.6). Catalysed by acetolactate synthase I/II/III large subunit: NI17_023890, NI17_005005, NI17_013855; acetolactate synthase I/III small subunit: ilvN (NI17_023895).
- Itaconate <=> Itaconyl-CoA. ATP + Itaconate + CoA <=> ADP + Orthophosphate + Itaconyl-CoA (R02404, EC 6.2.1.5). Catalysed by succinyl-CoA synthetase alpha subunit: sucD (NI17_015800); succinyl-CoA synthetase beta subunit: sucC (NI17_015805).
